A KEGG organism pathway
Organism: Gimesia maris (Prokaryotes > Bacteria > Planctomycetota > Gimesia)
The steps and any description are KEGG's general ones. This genome's genes are matched to them by orthology.

## Genes
mfd (GmarT_48640): Transcription-repair-coupling factor [K03723; EC 5.6.2.4]
uvrA_1 (GmarT_24450): UvrABC system protein A [K03701]
uvrA_2 (GmarT_30420): UvrABC system protein A [K03701]
uvrA_3 (GmarT_46820): UvrABC system protein A [K03701]
uvrB (GmarT_24440): UvrABC system protein B [K03702]
uvrC (GmarT_07300): UvrABC system protein C [K03703]
pcrA_1 (GmarT_00930): ATP-dependent DNA helicase PcrA [K03657; EC 5.6.2.4]
pcrA_2 (GmarT_25250): ATP-dependent DNA helicase PcrA [K03657; EC 5.6.2.4]
pcrA_4 (GmarT_57160): ATP-dependent DNA helicase PcrA [K03657; EC 5.6.2.4]
polA (GmarT_39690): DNA polymerase I [K02335; EC 2.7.7.7]
ligA (GmarT_31440): DNA ligase [K01972; EC 6.5.1.2]

Name of this pathway: Nucleotide excision repair - Gimesia maris
KEGG pathway gmr03420
Class: Genetic Information Processing > Replication and repair
